A KEGG organism pathway
Organism: Arabidopsis thaliana (thale cress) (Eukaryotes > Plants > Eudicots > Mustard family)

Interactions and regulation:
Key: -> activation, -| inhibition, => induced expression, =| repressed expression, --- binding, -+- dissociation, ..> indirect effect, -/- lost interaction, ... state change.
RAD50 --- MRE11
RAD50 is linked to NBS1 (relation type not given)
AT1G20720 [BRIP1]/AT1G20750 [BRIP1] --- MEI1/AT4G02110 [TOPBP1]
AT4G32960 [BABAM] --- AT5G42470 [BRE]; BRCC36A/BRCC36B
BRCA2(IV)/BRCA2B --- DSS1(I)/DSS1(V)

Genes:
AT1G01880: 5'-3' exonuclease family protein [K15338; EC 3.1.-.-]
BARD1 (AT1G04020): breast cancer associated RING 1 [K10683]
chr31 (AT1G05490): chromatin remodeling 31 [K10875; EC 5.6.2.-]
AT1G06760: winged-helix DNA-binding transcription factor family protein [K11275]
RAD51D (AT1G07745): DNA repair RAD51-like protein [K10871]
LIG1 (AT1G08130): DNA ligase 1 [K10747; EC 6.5.1.1, 6.5.1.6, 6.5.1.7]
AT1G08390: recQ-mediated instability-like protein [K15365]
emb2411 (AT1G08840): DNA replication helicase [K10742; EC 5.6.2.3, 3.1.-.-]
H2AXA (AT1G08880): Histone superfamily protein [K11251]
POLD4 (AT1G09815): polymerase delta 4 [K03505]
RECQ4A (AT1G10930): DNA helicase (RECQl4A) [K10901; EC 5.6.2.4]
UBC36 (AT1G16890): ubiquitin-conjugating enzyme 36 [K10580; EC 2.3.2.23]
AT1G18090: 5'-3' exonuclease family protein [K10746; EC 3.1.-.-]
AT1G20720: RAD3-like DNA-binding helicase protein [K15362; EC 5.6.2.3]
AT1G20750: RAD3-like DNA-binding helicase protein [K15362; EC 5.6.2.3]
MMZ1 (AT1G23260): MMS ZWEI homologue 1 [K10704]
AT1G27880: DEAD/DEAH box RNA helicase family protein [K10730; EC 5.6.2.4]
AT1G29630: 5'-3' exonuclease family protein [K10746; EC 3.1.-.-]
FANCM (AT1G35530): DEAD/DEAH box RNA helicase family protein [K10896]
MCM2 (AT1G44900): minichromosome maintenance (MCM2/3/5) family protein [K02540; EC 5.6.2.3]
POLGAMMA2 (AT1G50840): polymerase gamma 2 [K02335; EC 2.7.7.7]
HTA10 (AT1G51060): histone H2A 10 [K11251]
AT1G51130: Nse4, component of Smc5/6 DNA repair complex [K22825]
AT1G52530: Hus1-like protein [K10903]
HTA9 (AT1G52740): histone H2A protein 9 [K11251]
GAMMA-H2AX (AT1G54690): gamma histone variant H2AX [K11251]
RECQ4B (AT1G60930): RECQ helicase L4B [K10901; EC 5.6.2.4]
DSS1(I) (AT1G64750): deletion of SUV3 suppressor 1(I) [K10881]
MMZ2 (AT1G70660): MMS ZWEI homologue 2 [K10704]
MEI1 (AT1G77320): transcription coactivator [K10728]
AT1G77600: ARM repeat superfamily protein [K11267]
POLD3 (AT1G78650): DNA-directed DNA polymerase [K03504]
UBC35 (AT1G78870): ubiquitin-conjugating enzyme 35 [K10580; EC 2.3.2.23]
RECA1 (AT1G79050): recA DNA recombination family protein [K03553]
AT1G79950: RAD3-like DNA-binding helicase protein [K11136; EC 5.6.2.3]
BRCC36A (AT1G80210): Mov34/MPN/PAD-1 family protein [K11864; EC 3.4.19.-]
AT2G01440: DEAD/DEAH box RNA helicase family protein [K03655; EC 5.6.2.4]
RPA1A (AT2G06510): replication protein A 1A [K07466]
MCM5 (AT2G07690): Minichromosome maintenance (MCM2/3/5) family protein [K02209; EC 5.6.2.3]
DRD1 (AT2G16390): SNF2 domain-containing protein / helicase domain-containing protein [K10875; EC 5.6.2.-]
MCM4 (AT2G16440): Minichromosome maintenance (MCM2/3/5) family protein [K02212; EC 5.6.2.3]
HIS1-3 (AT2G18050): histone H1-3 [K11275]
RECA2 (AT2G19490): recA DNA recombination family protein [K03553]
CHR34 (AT2G21450): chromatin remodeling 34 [K10875; EC 5.6.2.-]
EME1A (AT2G21800): essential meiotic endonuclease 1A [K10882; EC 3.1.22.-]
EME1B (AT2G22140): essential meiotic endonuclease 1B [K10882; EC 3.1.22.-]
RPA2 (AT2G24490): replicon protein A2 [K10739]
RAD51B (AT2G28560): DNA repair (Rad51) family protein [K10869]
AT2G30350: Excinuclease ABC, C subunit, N-terminal [K15078; EC 3.6.1.-]
AT2G30620: winged-helix DNA-binding transcription factor family protein [K11275]
RAD50 (AT2G31970): DNA repair-recombination protein (RAD50) [K10866; EC 3.6.-.-]
AT2G32000: DNA topoisomerase, type IA, core [K03165; EC 5.6.2.1]
MMZ3 (AT2G36060): MMS ZWEI homologue 3 [K10704]
HTA8 (AT2G38810): histone H2A 8 [K11251]
POLD2 (AT2G42120): DNA polymerase delta small subunit [K02328]
RAD51C (AT2G45280): RAS associated with diabetes protein 51C [K10870]
NBS1 (AT3G02680): nijmegen breakage syndrome 1 [K10867]
RPA32B (AT3G02920): Replication protein A, subunit RPA32 [K10739]
RIF10 (AT3G03710): polyribonucleotide nucleotidyltransferase [K00962; EC 2.7.7.8]
RAD9 (AT3G05480): cell cycle checkpoint control protein family [K10994; EC 3.1.11.2]
BRCC36B (AT3G06820): Mov34/MPN/PAD-1 family protein [K11864; EC 3.4.19.-]
HPY2 (AT3G15150): RING/U-box superfamily protein [K22756; EC 2.3.2.-]
AT3G18580: Nucleic acid-binding, OB-fold-like protein [K03111]
RAD54 (AT3G19210): DNA repair/recombination protein [K10875; EC 5.6.2.-]
POLGAMMA1 (AT3G20540): polymerase gamma 1 [K02335; EC 2.7.7.7]
HTA13 (AT3G20670): histone H2A 13 [K11251]
AT3G20760: Nse4, component of Smc5/6 DNA repair complex [K22825]
CHR40 (AT3G24340): chromatin remodeling 40 [K10875; EC 5.6.2.-]
MSH7 (AT3G24495): MUTS homolog 7 [K08737]
AT3G27120: P-loop containing nucleoside triphosphate hydrolases superfamily protein [K22766; EC 5.6.2.-]
AT3G32920: P-loop containing nucleoside triphosphate hydrolases superfamily protein [K03553]
CHR38 (AT3G42670): chromatin remodeling 38 [K10875; EC 5.6.2.-]
ATM (AT3G48190): Serine/Threonine-kinase ATM-like protein [K04728; EC 2.7.11.1]
CDC2 (AT3G48750): cell division control 2 [K02206; EC 2.7.11.22]
AT3G48900: single-stranded DNA endonuclease family protein [K15338; EC 3.1.-.-]
UEV1D-4 (AT3G52560): ubiquitin E2 variant 1D-4 [K10704]
AT3G52630: Nucleic acid-binding, OB-fold-like protein [K10740]
HTA11 (AT3G54560): histone H2A 11 [K11251]
BRCA2(IV) (AT4G00020): BREAST CANCER 2 like 2A [K08775]
PRL (AT4G02060): Minichromosome maintenance (MCM2/3/5) family protein [K02210; EC 5.6.2.3]
MSH6 (AT4G02070): MUTS homolog 6 [K08737]
AT4G02110: transcription coactivator [K10728]
MLH1 (AT4G09140): MUTL-homologue 1 [K08734]
HTA4 (AT4G13570): histone H2A 4 [K11251]
AT4G17760: PCNA domain-containing protein [K02830; EC 3.1.11.2]
AT4G18590: Nucleic acid-binding, OB-fold-like protein [K10740]
AT4G19130: Replication factor-A protein 1-like protein [K07466]
BRCA1 (AT4G21070): breast cancer susceptibility1 [K10683]
HTA2 (AT4G27230): histone H2A 2 [K11251]
MUS81 (AT4G30870): Restriction endonuclease, type II-like superfamily protein [K08991; EC 3.1.22.-]
AT4G32960: BRISC/BRCA1-A complex protein [K20776]
SSN2 (AT4G33925): zinc finger SWIM domain protein [K25770]
RecQl3 (AT4G35740): DEAD/DEAH box RNA helicase family protein [K10901; EC 5.6.2.4]
BRCA2B (AT5G01630): BRCA2-like B [K08775]
HTA12 (AT5G02560): histone H2A 12 [K11251]
SMC6A (AT5G07660): structural maintenance of chromosomes 6A [K22804]
RPA70B (AT5G08020): RPA70-kDa subunit B [K07466]
AT5G14580: polyribonucleotide nucleotidyltransferase [K00962; EC 2.7.7.8]
SMC5 (AT5G15920): structural maintenance of chromosomes 5 [K22803]
CHR42 (AT5G20420): chromatin remodeling 42 [K10875; EC 5.6.2.-]
RAD51 (AT5G20850): RAS associated with diabetes protein 51 [K04482]
emb1379 (AT5G21140): embryo defective 1379 [K22817; EC 2.3.2.27]
HTA7 (AT5G27670): histone H2A 7 [K11251]
RECQSIM (AT5G27680): RECQ helicase SIM [K10900; EC 5.6.2.4]
AT5G39770: Restriction endonuclease, type II-like superfamily protein [K08991; EC 3.1.22.-]
ATR (AT5G40820): Ataxia telangiectasia-mutated and RAD3-like protein [K06640; EC 2.7.11.1]
AT5G42470: BRCA1-A complex subunit BRE-like protein [K12173]
AT5G43210: Excinuclease ABC, C subunit, N-terminal [K15078; EC 3.6.1.-]
MCM6 (AT5G44635): minichromosome maintenance (MCM2/3/5) family protein [K02542; EC 5.6.2.3]
DSS1(V) (AT5G45010): DSS1 homolog on chromosome V [K10881]
RPA70C (AT5G45400): Replication factor-A protein 1-like protein [K07466]
MCM3 (AT5G46280): Minichromosome maintenance (MCM2/3/5) family protein [K02541; EC 5.6.2.3]
AT5G47690: binding protein [K11267]
MRE11 (AT5G54260): DNA repair and meiosis protein (Mre11) [K10865]
RAT5 (AT5G54640): Histone superfamily protein [K11251]
XRCC3 (AT5G57450): homolog of X-ray repair cross complementing 3 (XRCC3) [K10880]
HTA6 (AT5G59870): histone H2A 6 [K11251]
RPA70D (AT5G61000): Replication factor-A protein 1-like protein [K07466]
MIM (AT5G61460): P-loop containing nucleoside triphosphate hydrolases superfamily protein [K22804]
RMI1 (AT5G63540): recQ-mediated instability protein (DUF1767) [K10990]
TOP3A (AT5G63920): topoisomerase 3alpha [K03165; EC 5.6.2.1]
AT5G63960: DNA polymerase delta subunit 1 [K02327; EC 2.7.7.7]
XRCC2 (AT5G64520): homolog of X-ray repair cross complementing 2 (XRCC2) [K10879]
ATRAD17 (AT5G66130): RADIATION SENSITIVE 17 [K06662]

The pathway described above: Homologous recombination - Arabidopsis thaliana (thale cress)
KEGG pathway ath03440
Class: Genetic Information Processing > Replication and repair

Homologous recombination (HR) is essential for the accurate repair of DNA double-strand breaks (DSBs), potentially lethal lesions. HR takes place in the late S-G2 phase of the cell cycle and involves the generation of a single-stranded region of DNA, followed by strand invasion, formation of a Holliday junction, DNA synthesis using the intact strand as a template, branch migration and resolution. It is investigated that RecA/Rad51 family proteins play a central role. The breast cancer susceptibility protein Brca2 and the RecQ helicase BLM (Bloom syndrome mutated) are tumor suppressors that maintain genome integrity, at least in part, through HR.
